One subsystem of ecModel_batch (Yeast-Species-GEMs, ec_Eremothecium_sinecaudum_GEM), a genome-scale metabolic model of Eremothecium sinecaudum: 79 reactions and 26 genes.

- carbamoyl phosphate + L-aspartate → H+ + N-carbamoyl-L-aspartate + phosphate in the cytoplasm. aspartate carbamoyltransferase (EC 2.1.3.2, 6.3.5.5), encoded by A0A120K188_9SACH.
- H+ + N-carbamoyl-L-aspartate → (S)-dihydroorotate + H2O in the cytoplasm. dihydroorotase (reversible) (EC 3.5.2.3), encoded by URA4.
- (S)-dihydroorotate + H2O → H+ + N-carbamoyl-L-aspartate in the cytoplasm. dihydroorotase (EC 3.5.2.3), encoded by URA4.
- ATP [cytoplasm] + H2O [cytoplasm] → ADP [cytoplasm] + H+ [extracellular] + phosphate [cytoplasm]. ATPase, cytosolic (EC 3.6.1.5, 3.6.3.6), encoded by YND1.
- ADP + H2O → AMP + H+ + phosphate in the cytoplasm. nucleoside diphosphatase (EC 3.6.1.5), encoded by YND1.
- GDP + H2O → GMP + H+ + phosphate in the cytoplasm. nucleoside diphosphatase (EC 3.6.1.5), encoded by YND1.
- H2O + UDP → H+ + phosphate + UMP in the cytoplasm. nucleoside diphosphatase (EC 3.6.1.5), encoded by YND1.
- ATP + UMP + 1.2801e-06 prot_A0A0X8HT55 → ADP + UDP in the cytoplasm. UMP kinase (No1), encoded by URA6.
- GTP + H2O → GDP + H+ + phosphate in the cytoplasm. nucleoside triphosphatase (EC 3.6.1.5), encoded by FUN12 or DNM1 or YND1.
- cytidine + H+ + H2O + 5.787e-05 prot_A0A120K167 → ammonium + uridine in the cytoplasm. cytidine deaminase (No1), encoded by CDD1.
- H2O + uridine → D-ribose + uracil in the cytoplasm. uridine hydrolase (EC 3.2.2.3), encoded by URH1.
- PRPP + uracil → diphosphate + UMP in the cytoplasm. uracil phosphoribosyltransferase (EC 2.4.2.9), encoded by FUR1.
- ATP + uridine → pmet_r_1077 in the cytoplasm. uridine kinase (ATP:uridine) (arm), encoded by DAS2 or URK1.
- pmet_r_1077 + 8.6806e-05 prot_A0A0X8HU89 → ADP + H+ + UMP in the cytoplasm. uridine kinase (ATP:uridine) (No1), encoded by DAS2.
- 8.6806e-05 prot_A0A120K2G7 + pmet_r_1077 → ADP + H+ + UMP in the cytoplasm. uridine kinase (ATP:uridine) (No2), encoded by URK1.
- GTP + uridine → pmet_r_1078 in the cytoplasm. uridine kinase (GTP:uridine) (arm), encoded by DAS2 or URK1.
- 8.6806e-05 prot_A0A0X8HU89 + pmet_r_1078 → GDP + H+ + UMP in the cytoplasm. uridine kinase (GTP:uridine) (No1), encoded by DAS2.
- 8.6806e-05 prot_A0A120K2G7 + pmet_r_1078 → GDP + H+ + UMP in the cytoplasm. uridine kinase (GTP:uridine) (No2), encoded by URK1.
- cytidine + GTP + 8.6806e-05 prot_A0A120K2G7 → CMP + GDP + H+ in the cytoplasm. cytidine kinase (GTP) (No1), encoded by URK1.
- deoxycytidine + H+ + H2O + 5.787e-05 prot_A0A120K167 → 2'-deoxyuridine + ammonium in the cytoplasm. deoxycytidine deaminase (No1), encoded by CDD1.
- ATP + GDP + 1.0522e-06 prot_A0A0X8HSU1 → ADP + GTP in the cytoplasm. nucleoside diphosphate kinase (No1), encoded by YNK1.
- ATP + UDP + 1.0522e-06 prot_A0A0X8HSU1 → ADP + UTP in the cytoplasm. nucleoside-diphosphate kinase (ATP:UDP) (No1), encoded by YNK1.
- H2O + UTP → H+ + phosphate + UDP in the cytoplasm. nucleoside triphosphatase (EC 3.6.1.5), encoded by YND1.
- ATP + H2O + L-glutamine + UTP + 1.9841e-05 prot_A0A109UYX8 → ADP + CTP + 2 H+ + L-glutamate + phosphate in the cytoplasm. CTP synthase (glutamine) (No1), encoded by URA7.
- CTP + H2O → CDP + H+ + phosphate in the cytoplasm. nucleoside triphosphatase (EC 3.6.1.5), encoded by YND1.
- CDP + H2O → CMP + H+ + phosphate in the cytoplasm. nucleoside diphosphatase (EC 3.6.1.5), encoded by YND1.
- ATP + CDP + 1.0522e-06 prot_A0A0X8HSU1 → ADP + CTP in the cytoplasm. nucleoside diphosphate kinase (No1), encoded by YNK1.
- CDP + TRX1 → pmet_r_0976 in the cytoplasm. ribonucleotide reductase (arm), encoded by AW171_hschr31450 or RNR3 or RNR2.
- 0.00095785 prot_A0A109UY25 + pmet_r_0976 → dCDP + H2O + TRX1 disulphide in the cytoplasm. ribonucleotide reductase (No1), encoded by AW171_hschr31450.
- ATP + dCDP + 1.0522e-06 prot_A0A0X8HSU1 → ADP + dCTP in the cytoplasm. nucleoside diphosphate kinase (No1), encoded by YNK1.
- dCTP + H+ + H2O → ammonium + dUTP in the cytoplasm. dCTP deaminase (EC 3.5.4.12), encoded by DCD1.
- dUTP + H2O + 6.1866e-07 prot_A0A109UZM9 → diphosphate + dUMP + H+ in the cytoplasm. dUTP diphosphatase (No1), encoded by HAM1.
- 5,10-methylenetetrahydrofolate + dUMP → dihydrofolic acid + dTMP in the cytoplasm. thymidylate synthase (EC 2.1.1.45), encoded by CDC21.
- ATP + dTMP → ADP + dTDP in the cytoplasm. dTMP kinase (EC 2.7.4.9), encoded by CDC8.
- ATP + dTDP + 2.0886e-05 prot_A0A0X8HSU1 → ADP + dTTP in the cytoplasm. nucleoside diphosphate kinase (No1), encoded by YNK1.
- ammonium + dUMP → dCMP + H+ + H2O in the cytoplasm. dCMP deaminase (reversible) (EC 3.5.4.12), encoded by DCD1.
- dCMP + H+ + H2O → ammonium + dUMP in the cytoplasm. dCMP deaminase (EC 3.5.4.12), encoded by DCD1.
- ATP + dUMP + 4.7893e-05 prot_A0A0X8HT55 → ADP + dUDP in the cytoplasm. uridylate kinase (dUMP) (No1), encoded by URA6.
- ATP + dUDP + 1.0522e-06 prot_A0A0X8HSU1 → ADP + dUTP in the cytoplasm. nucleoside diphosphate kinase (No1), encoded by YNK1.
- ADP + dUTP + 2.0886e-05 prot_A0A0X8HSU1 → ATP + dUDP in the cytoplasm. nucleoside diphosphate kinase (reversible) (No1), encoded by YNK1.
- 0.00095785 prot_A0A0X8HWP4 + pmet_r_0976 → dCDP + H2O + TRX1 disulphide in the cytoplasm. ribonucleotide reductase (No2), encoded by RNR2.
- ammonium + ATP + UTP + 1.9841e-05 prot_A0A109UYX8 → ADP + CTP + 2 H+ + phosphate in the cytoplasm. CTP synthase (NH3) (No1), encoded by URA7.
- nicotinamide ribose + phosphate + 4.9603e-06 prot_A0A0X8HWF9 + 4.9603e-06 prot_A0A0X8HTP1 + 4.9603e-06 prot_A0A0X8HUE8 → alpha-D-ribose 1-phosphate(2-) + H+ + nicotinamide in the cytoplasm. purine-nucleoside phosphorylase (No1), encoded by URH1 and MEU1 and PNP1.
- alpha-D-ribose 1-phosphate(2-) + guanine + 1.7581e-06 prot_A0A0X8HTP1 → guanosine + phosphate in the cytoplasm. guanosine phosphorylase (reversible) (No1), encoded by PNP1.
- guanosine + phosphate + 4.7081e-06 prot_A0A0X8HTP1 → alpha-D-ribose 1-phosphate(2-) + guanine in the cytoplasm. guanosine phosphorylase (No1), encoded by PNP1.
- alpha-D-ribose 1-phosphate(2-) + hypoxanthine + 2.1872e-06 prot_A0A0X8HTP1 → inosine + phosphate in the cytoplasm. inosine phosphorylase (reversible) (No1), encoded by PNP1.
- inosine + phosphate + 2.3343e-06 prot_A0A0X8HTP1 → alpha-D-ribose 1-phosphate(2-) + hypoxanthine in the cytoplasm. inosine phosphorylase (No1), encoded by PNP1.
- ADP + TRX1 → pmet_r_0974 in the cytoplasm. ribonucleotide reductase (arm), encoded by AW171_hschr31450 or RNR3 or RNR2.
- pmet_r_0974 + 0.00095785 prot_A0A109UY25 → dADP + H2O + TRX1 disulphide in the cytoplasm. ribonucleotide reductase (No1), encoded by AW171_hschr31450.
- ATP + dADP + 1.0522e-06 prot_A0A0X8HSU1 → ADP + dATP in the cytoplasm. nucleoside diphosphate kinase (No1), encoded by YNK1.
- pmet_r_0974 + 0.00095785 prot_A0A0X8HWP4 → dADP + H2O + TRX1 disulphide in the cytoplasm. ribonucleotide reductase (No2), encoded by RNR2.
- ADP + TRX1 → pmet_r_0975 in the nucleus. ribonucleotide reductase (arm), encoded by AW171_hschr31450 or RNR3 or RNR2.
- 0.00095785 prot_A0A109UY25 [cytoplasm] + pmet_r_0975 [nucleus] → dADP [nucleus] + H2O [nucleus] + TRX1 disulphide [nucleus]. ribonucleotide reductase (No1), encoded by AW171_hschr31450.
- 0.00095785 prot_A0A0X8HWP4 [cytoplasm] + pmet_r_0975 [nucleus] → dADP [nucleus] + H2O [nucleus] + TRX1 disulphide [nucleus]. ribonucleotide reductase (No2), encoded by RNR2.
- CDP + TRX1 → pmet_r_0977 in the nucleus. ribonucleotide reductase (arm), encoded by AW171_hschr31450 or RNR3 or RNR2.
- 0.00095785 prot_A0A109UY25 [cytoplasm] + pmet_r_0977 [nucleus] → dCDP [nucleus] + H2O [nucleus] + TRX1 disulphide [nucleus]. ribonucleotide reductase (No1), encoded by AW171_hschr31450.
- 0.00095785 prot_A0A0X8HWP4 [cytoplasm] + pmet_r_0977 [nucleus] → dCDP [nucleus] + H2O [nucleus] + TRX1 disulphide [nucleus]. ribonucleotide reductase (No2), encoded by RNR2.
- GDP + TRX1 → pmet_r_0978 in the cytoplasm. ribonucleotide reductase (arm), encoded by AW171_hschr31450 or RNR3 or RNR2.
- 0.00095785 prot_A0A109UY25 + pmet_r_0978 → dGDP + H2O + TRX1 disulphide in the cytoplasm. ribonucleotide reductase (No1), encoded by AW171_hschr31450.
- ATP + dGDP + 1.0522e-06 prot_A0A0X8HSU1 → ADP + dGTP in the cytoplasm. nucleoside diphosphate kinase (No1), encoded by YNK1.
- 0.00095785 prot_A0A0X8HWP4 + pmet_r_0978 → dGDP + H2O + TRX1 disulphide in the cytoplasm. ribonucleotide reductase (No2), encoded by RNR2.
- GDP + TRX1 → pmet_r_0979 in the nucleus. ribonucleotide reductase (arm), encoded by AW171_hschr31450 or RNR3 or RNR2.
- 0.00095785 prot_A0A109UY25 [cytoplasm] + pmet_r_0979 [nucleus] → dGDP [nucleus] + H2O [nucleus] + TRX1 disulphide [nucleus]. ribonucleotide reductase (No1), encoded by AW171_hschr31450.
- 0.00095785 prot_A0A0X8HWP4 [cytoplasm] + pmet_r_0979 [nucleus] → dGDP [nucleus] + H2O [nucleus] + TRX1 disulphide [nucleus]. ribonucleotide reductase (No2), encoded by RNR2.
- ATP [nucleus] + UMP [nucleus] + 1.2801e-06 prot_A0A0X8HT55 [cytoplasm] → ADP [nucleus] + UDP [nucleus]. UMP kinase (No1), encoded by URA6.
- ATP [nucleus] + dUMP [nucleus] + 4.7893e-05 prot_A0A0X8HT55 [cytoplasm] → ADP [nucleus] + dUDP [nucleus]. uridylate kinase (dUMP) (No1), encoded by URA6.
- L-allothreonine + NADP(+) → H+ + L-2-amino-3-oxobutanoate + NADPH in the cytoplasm. L-allo-threonine dehydrogenase (EC 1.1.1.381), encoded by YMR226C.
- H+ + L-2-amino-3-oxobutanoate + NADPH → L-allothreonine + NADP(+) in the cytoplasm. L-allo-threonine dehydrogenase (reversible) (EC 1.1.1.381), encoded by YMR226C.
- L-serine + NADP(+) → H+ + L-alpha-formylglycine + NADPH in the cytoplasm. L-serine dehydrogenase (EC 1.1.1.381), encoded by YMR226C.
- H2O + IDP → H+ + IMP + phosphate in the cytoplasm. nucleoside diphosphatase (EC 3.6.1.5), encoded by YND1.
- H2O + ITP → H+ + IDP + phosphate in the cytoplasm. nucleoside triphosphatase (EC 3.6.1.5), encoded by YND1.
- ATP + IDP + 1.0522e-06 prot_A0A0X8HSU1 → ADP + ITP in the cytoplasm. nucleoside diphosphate kinase (No1), encoded by YNK1.
- diphosphate + orotidine 5'-(dihydrogen phosphate) → orotate + PRPP in the cytoplasm. orotate phosphoribosyltransferase (EC 2.4.2.10), encoded by URA5 or AW171_hschr74451.
- orotate + PRPP → diphosphate + orotidine 5'-(dihydrogen phosphate) in the cytoplasm. orotate phosphoribosyltransferase (reversible) (EC 2.4.2.10), encoded by URA5 or AW171_hschr74451.
- H+ + orotidine 5'-(dihydrogen phosphate) + 4.8733e-07 prot_A0A0X8HSH2 → CO2 + UMP in the cytoplasm. orotidine-5'-phosphate decarboxylase (No1), encoded by URA3.
- ATP + dIDP + 1.0522e-06 prot_A0A0X8HSU1 → ADP + dITP in the cytoplasm. nucleoside diphosphate kinase (No1), encoded by YNK1.
- ADP + dITP + 2.0886e-05 prot_A0A0X8HSU1 → ATP + dIDP in the cytoplasm. nucleoside diphosphate kinase (reversible) (No1), encoded by YNK1.
- guanosine [mitochondrion] + phosphate [mitochondrion] + 4.7081e-06 prot_A0A0X8HTP1 [cytoplasm] → alpha-D-ribose 1-phosphate(2-) [mitochondrion] + guanine [mitochondrion]. guanosine phosphorylase (No1), encoded by PNP1.
- alpha-D-ribose 1-phosphate(2-) [mitochondrion] + guanine [mitochondrion] + 1.7581e-06 prot_A0A0X8HTP1 [cytoplasm] → guanosine [mitochondrion] + phosphate [mitochondrion]. guanosine phosphorylase (reversible) (No1), encoded by PNP1.

Subsystem: Pyrimidine metabolism